Tryptophan metabolism - Empedobacter brevis
KEGG pathway ebv00380
Organism: Empedobacter brevis (Prokaryotes > Bacteria > Bacteroidota > Empedobacter)
Projected from a reference pathway through KEGG orthologs, so not all of it need apply to this organism.
Class: Metabolism > Amino acid metabolism

## Reactions
* 3-Hydroxyanthranilate => Cinnavalininate. 2 3-Hydroxyanthranilate + 4 Oxygen <=> Cinnavalininate + 2 Superoxide + 2 Hydrogen peroxide + 2 H+ (R02670, EC 1.11.1.21, 1.11.1.6). Catalysed by catalase: F0358_12405, F0358_15075; catalase-peroxidase: katG (F0358_00250).
* Indole-3-acetaldehyde => Indole-3-acetate. Indole-3-acetaldehyde + NAD+ + H2O <=> Indole-3-acetate + NADH + H+ (R02678, EC 1.2.1.3). Catalysed by aldehyde dehydrogenase (NAD+): F0358_13815.
* 2-Oxoadipate => Glutaryl-CoA. 2-Oxoadipate + CoA + NAD+ <=> Glutaryl-CoA + CO2 + NADH + H+ (R01933, EC 1.2.1.-). Catalysed by dihydrolipoyl dehydrogenase: lpdA (F0358_11940), lpdA (F0358_14350); 2-oxoglutarate dehydrogenase E2 component (dihydrolipoamide succinyltransferase): odhB (F0358_00015), F0358_02500, F0358_13595.
* Glutaryl-CoA => Crotonoyl-CoA. Glutaryl-CoA + Electron-transferring flavoprotein <=> Crotonoyl-CoA + Reduced electron-transferring flavoprotein + CO2 (R02488, EC 1.3.8.6). Catalysed by glutaryl-CoA dehydrogenase: F0358_09430, F0358_11785.
* Acetoacetyl-CoA => Acetyl-CoA. 2 Acetyl-CoA <=> CoA + Acetoacetyl-CoA (R00238, EC 2.3.1.9). Catalysed by acetyl-CoA C-acetyltransferase: F0358_16930.
* 5-Hydroxyindoleacetaldehyde => 5-Hydroxyindoleacetate. 5-Hydroxyindoleacetaldehyde + NAD+ + H2O <=> 5-Hydroxyindoleacetate + H+ + NADH (R04903, EC 1.2.1.3). Catalysed by aldehyde dehydrogenase (NAD+): F0358_13815.
